Organism: Zea mays
Source: MapMan bin assignment (MapMan store resource 537)

Genes assigned to this bin (4):
LOC100283455 Zm00001d033212 Zm00001d047580 Zm00001d047643

MapMan bin: External stimuli response > pathogen > defense mechanisms > systemic acquired resistance (SAR) > pipecolic acid metabolism > cyclodeaminase (SARD4)
Identifier: 26.9.3.1.5.2
Parent bin: External stimuli response > pathogen > defense mechanisms > systemic acquired resistance (SAR) > pipecolic acid metabolism
